Entner-Doudoroff pathway in Salipiger thiooxidans

Class: Carbohydrate metabolism. Proteins placed by automatic annotation (unreviewed entries).

Member: phosphogluconate dehydratase (EC 4.2.1.12). Genes: edd (SAMN04488105_104200, A0A1G7DFS8)
  6-phospho-D-gluconate = 2-dehydro-3-deoxy-6-phospho-D-gluconate + H2O [RHEA:17277]
